Valine, leucine and isoleucine degradation in unclassified Bilophila (metagenomic species pangenome msp_1076)
Subsystem of Gut microbiome atlas model msp_1076, a genome-scale metabolic model of unclassified Bilophila (metagenomic species pangenome msp_1076). It holds 7 reactions.
The model file names no subsystems; reactions are grouped by the subsystem or pathway that their identifiers have in BiGG, VMH, KEGG or MetaCyc, so a group may be only a fragment of its pathway.

reaction | equation | compartment | EC | gene rule | PMID
L-Isoleucine:2-oxoglutarate aminotransferase | 2-Oxoglutarate + L-Isoleucine <-> L-Glutamate + 3MOP | cytosol | 2.6.1.42 | - | -
rxn07434 | TPP + H+ + 3MOP -> CO2 + 2-Methyl-1-hydroxybutyl-TPP | cytosol | 1.2.4.4 | - | -
rxn07435 | Lipoamide + 2-Methyl-1-hydroxybutyl-TPP -> TPP + S-(2-Methylbutanoyl)-dihydrolipoamide-E | cytosol | 1.2.4.4 | - | -
rxn07430 | TPP + H+ + 3-Methyl-2-oxobutanoate -> CO2 + 2-Methyl-1-hydroxypropyl-TPP | cytosol | 1.2.4.4 | - | -
rxn07431 | Lipoamide + 2-Methyl-1-hydroxypropyl-TPP -> TPP + S-(2-Methylpropionyl)-dihydrolipoamide | cytosol | 1.2.4.4 | - | -
rxn07432 | TPP + H+ + 4MOP -> CO2 + 3-Methyl-1-hydroxybutyl-TPP | cytosol | 1.2.4.4 | - | -
rxn07433 | Lipoamide + 3-Methyl-1-hydroxybutyl-TPP -> TPP + S-(3-Methylbutanoyl)-dihydrolipoamide-E | cytosol | 1.2.4.4 | - | -